# Vesicle trafficking > post-Golgi trafficking > vesicle tethering > GARP/EARP complexes

Organism: Physcomitrium patens
Source: MapMan bin assignment (PLAZA 5.0)

Vesicle trafficking > post-Golgi trafficking > vesicle tethering > GARP/EARP complexes > component VPS51/UNH (2):
- LOC112280319 (vacuolar protein sorting-associated protein 51 homolog)
- LOC112289237 (vacuolar protein sorting-associated protein 51 homolog)

Vesicle trafficking > post-Golgi trafficking > vesicle tethering > GARP/EARP complexes > component VPS52/POK (1):
- LOC112281664 (vacuolar protein sorting-associated protein 52 A)

Vesicle trafficking > post-Golgi trafficking > vesicle tethering > GARP/EARP complexes > component VPS53/HIT1 (2):
- LOC112276959 (vacuolar protein sorting-associated protein 53 A)
- LOC112285946 (vacuolar protein sorting-associated protein 53 A)

Vesicle trafficking > post-Golgi trafficking > vesicle tethering > GARP/EARP complexes > GARP-specific component VPS54 (2):
LOC112288858 Pp3c7_5040

Vesicle trafficking > post-Golgi trafficking > vesicle tethering > GARP/EARP complexes > EARP-specific component Syndetin-like (3):
LOC112281998, Pp3c25_5430, LOC112293648

Identifier: 22.3.4.8
Parent bin: Vesicle trafficking > post-Golgi trafficking > vesicle tethering
Child terms with annotated genes: Vesicle trafficking > post-Golgi trafficking > vesicle tethering > GARP/EARP complexes > component VPS51/UNH (2); Vesicle trafficking > post-Golgi trafficking > vesicle tethering > GARP/EARP complexes > component VPS52/POK (1); Vesicle trafficking > post-Golgi trafficking > vesicle tethering > GARP/EARP complexes > component VPS53/HIT1 (2); Vesicle trafficking > post-Golgi trafficking > vesicle tethering > GARP/EARP complexes > GARP-specific component VPS54 (2); Vesicle trafficking > post-Golgi trafficking > vesicle tethering > GARP/EARP complexes > EARP-specific component Syndetin-like (3)
